Organism: Vaccinium macrocarpon
Source: MapMan bin assignment (PLAZA 5.0)

Genes assigned to this bin (8):
vmacro09845, vmacro16421, vmacro07402, vmacro10418, vmacro22508, vmacro19616, vmacro14346, vmacro17788

MapMan bin: Multi-process regulation > PEB protein-dependent signalling > regulatory protein (PEBP)
Identifier: 27.8.1
Parent bin: Multi-process regulation > PEB protein-dependent signalling
